Glycerol degradation via glycerol kinase pathway in Ditibartonella choladocola

Class: Polyol metabolism. Proteins placed by automatic annotation (unreviewed entries).

Sub-pathway: sn-glycerol 3-phosphate from glycerol
Step 1 of 1: glycerol kinase (EC 2.7.1.30). Genes: glpK (BBC0122_001910, A0A1U9MF94)
  glycerol + ATP = sn-glycerol 3-phosphate + ADP + H(+) [RHEA:21644]
